A KEGG organism pathway
Organism: Croceicoccus naphthovorans (Prokaryotes > Bacteria > Alphaproteobacteria > Croceicoccus)
Genes are placed on KEGG's reference pathway by orthology. The organism may not use every step.
Only part of this genome's gene assignments is listed here.

Reaction sequence 1 (genes listed for only part of it):
(1) Chorismate <=> 4-Hydroxybenzoate. Reaction R01302.
(2) 4-Hydroxybenzoate + all-trans-Polyprenyl diphosphate => 4-Hydroxy-3-polyprenylbenzoate. all-trans-Polyprenyl diphosphate + 4-Hydroxybenzoate <=> 4-Hydroxy-3-polyprenylbenzoate + Diphosphate (R05000, EC 2.5.1.39). Catalysed by 4-hydroxybenzoate polyprenyltransferase: AB433_12060.
(3) 4-Hydroxy-3-polyprenylbenzoate => 2-Polyprenylphenol. Reaction R04985.
(4) 2-Polyprenylphenol => 2-Polyprenyl-6-hydroxyphenol. Reaction R08768.
(5) 2-Polyprenyl-6-hydroxyphenol => 2-Polyprenyl-6-methoxyphenol. 2-Polyprenyl-6-hydroxyphenol + S-Adenosyl-L-methionine <=> 2-Polyprenyl-6-methoxyphenol + S-Adenosyl-L-homocysteine (R08769, EC 2.1.1.222). Catalysed by 2-polyprenyl-6-hydroxyphenyl methylase / 3-demethylubiquinone-9 3-methyltransferase: AB433_02150.
(6) 2-Polyprenyl-6-methoxyphenol => 2-Methoxy-6-all-trans-polyprenyl-1,4-benzoquinol. Reaction R12658.
(7) 2-Methoxy-6-all-trans-polyprenyl-1,4-benzoquinol => 5-Methoxy-2-methyl-3-(all-trans-polyprenyl)benzene-1,4-diol. S-Adenosyl-L-methionine + 2-Methoxy-6-all-trans-polyprenyl-1,4-benzoquinol <=> S-Adenosyl-L-homocysteine + 5-Methoxy-2-methyl-3-(all-trans-polyprenyl)benzene-1,4-diol (R09737, EC 2.1.1.201). Catalysed by demethylmenaquinone methyltransferase / 2-methoxy-6-polyprenyl-1,4-benzoquinol methylase: ubiE (AB433_02055).
(8) 5-Methoxy-2-methyl-3-(all-trans-polyprenyl)benzene-1,4-diol => 3-Demethylubiquinol. 5-Methoxy-2-methyl-3-(all-trans-polyprenyl)benzene-1,4-diol + Reduced acceptor + Oxygen <=> 3-Demethylubiquinol + Acceptor + H2O (R12067, EC 1.14.99.60). Catalysed by 3-demethoxyubiquinol 3-hydroxylase: AB433_16265.
(9) 3-Demethylubiquinol => Ubiquinol. S-Adenosyl-L-methionine + 3-Demethylubiquinol <=> S-Adenosyl-L-homocysteine + Ubiquinol (R12657, EC 2.1.1.64). Catalysed by 2-polyprenyl-6-hydroxyphenyl methylase / 3-demethylubiquinone-9 3-methyltransferase: AB433_02150.

Further reactions:
- Demethylmenaquinol => Menaquinol. Demethylmenaquinol + S-Adenosyl-L-methionine <=> Menaquinol + S-Adenosyl-L-homocysteine (R09736, EC 2.1.1.163). Catalysed by demethylmenaquinone methyltransferase / 2-methoxy-6-polyprenyl-1,4-benzoquinol methylase: ubiE.
- Phylloquinone => Phylloquinol. Phylloquinone + NADH + H+ <=> Phylloquinol + NAD+ (R03816, EC 1.6.5.2). Catalysed by NAD(P)H dehydrogenase (quinone): AB433_18740.
- Links 2-Polyprenyl-3-methyl-6-methoxy-1,4-benzoquinone and 2-Polyprenyl-3-methyl-5-hydroxy-6-methoxy-1,4-benzoquinone. 2-Polyprenyl-3-methyl-6-methoxy-1,4-benzoquinone + Reduced acceptor + Oxygen <=> 2-Polyprenyl-3-methyl-5-hydroxy-6-methoxy-1,4-benzoquinone + Acceptor + H2O (R08775, EC 1.14.13.-). Catalysed by 3-demethoxyubiquinol 3-hydroxylase: AB433_16265.
- Menaquinone => Menaquinol. Menaquinone + H+ + NADH <=> Menaquinol + NAD+ (R02964, EC 1.6.5.2). Catalysed by NAD(P)H dehydrogenase (quinone): AB433_18740.
- 3-(4-Hydroxyphenyl)pyruvate => Homogentisate. 3-(4-Hydroxyphenyl)pyruvate + Oxygen <=> Homogentisate + CO2 (R02521, EC 1.13.11.27). Catalysed by 4-hydroxyphenylpyruvate dioxygenase: AB433_12810.
- 2-Polyprenyl-6-methoxy-1,4-benzoquinone + S-Adenosyl-L-methionine <=> 2-Polyprenyl-3-methyl-6-methoxy-1,4-benzoquinone + S-Adenosyl-L-homocysteine (R08774). Catalysed by demethylmenaquinone methyltransferase / 2-methoxy-6-polyprenyl-1,4-benzoquinol methylase: ubiE.

This pathway is Ubiquinone and other terpenoid-quinone biosynthesis - Croceicoccus naphthovorans.
KEGG pathway cna00130
Class: Metabolism > Metabolism of cofactors and vitamins

Ubiquinone (UQ), also called coenzyme Q, and plastoquinone (PQ) are electron carriers in oxidative phosphorylation and photosynthesis, respectively. The quinoid nucleus of ubiquinone is derived from the shikimate pathway; 4-hydroxybenzoate is directly formed from chorismate in bacteria, while it can be formed from either chorismate or tyrosine in yeast. The following biosynthesis of terpenoid moiety involves reactions of prenylation, decarboxylation, and three hydroxylations alternating with three methylations. The order of these reactions are somewhat different between bacteria and yeast. Phylloquinone (vitamin K1), menaquinone (vitamin K2), and tocopherol (vitamin E) are fat-soluble vitamins. Phylloquinone is a compound present in all photosynthetic plants serving as a cofactor for photosystem I-mediated electron transport. Menaquinone is an obligatory component of the electron-transfer pathway in bacteria.
